Vitamin B6 metabolism in Mycobacterium heraklionense
Subsystem of 512402.5 (emmamglass/ProbioticsAndWomensHealth), a genome-scale metabolic model of Mycobacterium heraklionense. It holds 10 reactions and 8 genes.
The model file names no subsystems; reactions are grouped by the subsystem or pathway that their identifiers have in BiGG, VMH, KEGG or MetaCyc, so a group may be only a fragment of its pathway.
The model names genes by KEGG entries, such as mfj:MFLOJ_26950. These are probably homologs, not this organism's own genes.

reaction | equation | compartment | EC | gene rule | PMID
PYRIDOXINE-4-DEHYDROGENASE-RXN | Pyridoxol + NADP <=> Pyridoxal + NADPH + H+ | cytosol | 1.1.1.65 | mter:4434518_00538 or mfj:MFLOJ_26950 | -
O-Phospho-4-hydroxy-L-threonine phospho-lyase (adding water) | 4-(Phosphonooxy)-threonine + H2O => 4-Hydroxy-L-threonine + Phosphate | cytosol | 4.2.3.1 | mmin:MMIN_28930 | -
1.4.3.5 (Plastidal) | Pyridoxine phosphate + O2 => Pyridoxal phosphate + H2O2 | cytosol | 1.4.3.5 | mmin:MMIN_24220 or mmin:MMIN_33170 | -
1.4.3.5 (Plastidal) | Pyridoxamine phosphate + H2O + O2 => NH3 + Pyridoxal phosphate + H2O2 | cytosol | 1.4.3.5 | mmin:MMIN_24220 or mmin:MMIN_33170 | -
Pyridoxine:oxygen oxidoreductase (deaminating) | O2 + Pyridoxol => H2O2 + Pyridoxal | cytosol | 1.1.3.12, 1.4.3.5 | mmin:MMIN_24220 or mmin:MMIN_33170 | -
Pyridoxamine:oxygen oxidoreductase (deaminating) | PM + H2O + O2 => NH3 + H2O2 + Pyridoxal | cytosol | 1.4.3.5 | mmin:MMIN_24220 or mmin:MMIN_33170 | -
2-(Acetamidomethylene)Succinate Amidohydrolase (Deaminating, Decarboxylating) | 2-(Acetamidomethylene)succinate + 2 H2O + H+ => CO2 + NH3 + Acetate + 4-Oxobutanoate | cytosol | 3.5.1.29 | mey:TM49_03755 | -
NAD-dependent threonine 4-phosphate dehydrogenase | NAD + 4-(Phosphonooxy)-threonine <=> 2-Amino-3-oxo-4-phosphonooxybutyrate + NADH + H+ | cytosol | 1.1.1.262 | rhj:HZY79_12550 | -
rxn05116 | H+ + 2-Amino-3-oxo-4-phosphonooxybutyrate => 3-Amino-2-oxopropyl phosphate + CO2 | cytosol | - | rhj:HZY79_12550 | -
O-Phospho-4-hydroxy-L-threonine:2-oxoglutarate aminotransferase | 4-(Phosphonooxy)-threonine + 2-Oxoglutarate <=> 2-Oxo-3-hydroxy-4-phosphobutanoate + L-Glutamate | cytosol | 2.6.1.52 | mmin:MMIN_24180 | -